Sucrose metabolism in Tetragenococcus halophilus subsp. halophilus

Class: Glycan biosynthesis. Proteins placed by automatic annotation (unreviewed entries).

Other members. Genes: TEHN7118_0111 (A0A2H6CQN3), scrB (TEHN7118_0146, A0A2H6CQR7), TEHN7118_0328 (A0A2H6CRA4)
